One subsystem of Path2Models BMID000000140652, a genome-scale metabolic model of Dickeya zeae (strain Ech1591): 79 reactions and 81 genes.
The model assigns no subsystems; reactions are grouped by the KEGG pathway of their KEGG reaction, so a group may be only a fragment of its pathway. Arrows are two-way because the pipeline did not curate directions.

1. ATP:UMP phosphotransferase, EC 2.7.4.14, 2.7.4.22, 2.7.4.25, 2.7.4.4
   UDP + ADP <-> ATP + UMP(2-)  (intracellular)
   Genes: pyrH [Dd1591_3163] or cmk [Dd1591_2340] or MetaCyc_GJ85_2395_MONOMER or MetaCyc_GJ85_3231_MONOMER

2. UMP:diphosphate phospho-alpha-D-ribosyltransferase, EC 2.4.2.9
   uracil + 5-phosphoribosyl diphosphate <-> diphosphate(3-) + UMP(2-)  (intracellular)
   Genes: upp [Dd1591_2991] or MetaCyc_GJ85_3058_MONOMER

3. Orotidine-5'-phosphate:diphosphate phospho-alpha-D-ribosyl-transferase, EC 2.4.2.10
   orotate + 5-phosphoribosyl diphosphate <-> diphosphate(3-) + orotidine 5'-phosphate(3-)  (intracellular)
   Genes: pyrE [Dd1591_3964] or MetaCyc_GJ85_4059_MONOMER

4. orotidine-5'-phosphate carboxy-lyase (UMP-forming), EC 4.1.1.23
   H(+) + orotidine 5'-phosphate(3-) <-> CO(2) + UMP(2-)  (intracellular)
   Genes: pyrF [Dd1591_1736] or MetaCyc_GJ85_1789_MONOMER

5. ATP:uridine 5'-phosphotransferase, EC 2.7.1.48
   H(+) + ADP + UMP(2-) <-> uridine + ATP  (intracellular)
   Genes: udk [Dd1591_2871] or MetaCyc_GJ85_2930_MONOMER

6. UTP:uridine 5'-phosphotransferase, EC 2.7.1.48
   2 H(+) + UDP + UMP(2-) <-> UTP (3-) + uridine  (intracellular)
   Genes: udk [Dd1591_2871]

7. GTP:uridine 5'-phosphotransferase, EC 2.7.1.48
   H(+) + uridine + GTP <-> H(+) + GDP(2-) + UMP(2-)  (intracellular)
   Genes: udk [Dd1591_2871] or MetaCyc_GJ85_2930_MONOMER

8. GTP:cytidine 5'-phosphotransferase, EC 2.7.1.-, 2.7.1.48
   H(+) + cytidine + GTP <-> H(+) + GDP(2-) + CMP  (intracellular)
   Genes: udk [Dd1591_2871]

9. ITP:uridine 5'-phosphotransferase, EC 2.7.1.48
   2 H(+) + UMP(2-) + IDP <-> uridine + ITP(3-)  (intracellular)
   Genes: udk [Dd1591_2871]

10. ITP:cytidine 5'-phosphotransferase, EC 2.7.1.48
   2 H(+) + CMP + IDP <-> cytidine + ITP(3-)  (intracellular)
   Genes: udk [Dd1591_2871]

11. ATP:cytidine 5'-phosphotransferase, EC 2.7.1.-, 2.7.1.48, 2.7.1.76
   H(+) + CMP + ADP <-> ATP + cytidine  (intracellular)
   Genes: udk [Dd1591_2871]

12. UTP:cytidine 5'-phosphotransferase, EC 2.7.1.48
   2 H(+) + UDP + CMP <-> UTP (3-) + cytidine  (intracellular)
   Genes: udk [Dd1591_2871]

13. dATP:cytidine 5'-phosphotransferase, EC 2.7.1.48
   H(+) + CMP + dADP <-> dATP + cytidine  (intracellular)
   Genes: udk [Dd1591_2871]

14. dGTP:cytidine 5'-phosphotransferase, EC 2.7.1.48
   2 H(+) + CMP + dGDP <-> cytidine + dGTP(3-)  (intracellular)
   Genes: udk [Dd1591_2871]

15. dTTP:cytidine 5'-phosphotransferase, EC 2.7.1.48
   2 H(+) + dTDP + CMP <-> cytidine + dTTP(3-)  (intracellular)
   Genes: udk [Dd1591_2871]

16. dCTP:cytidine 5'-phosphotransferase, EC 2.7.1.48
   2 H(+) + CMP + dCDP <-> cytidine + dCTP(3-)  (intracellular)
   Genes: udk [Dd1591_2871]

17. dUTP:cytidine 5'-phosphotransferase, EC 2.7.1.48
   2 H(+) + CMP + dUDP <-> cytidine + dUTP(3-)  (intracellular)
   Genes: udk [Dd1591_2871]

18. Cytidine-5'-monophosphate phosphohydrolase, EC 3.1.3.1, 3.1.3.2, 3.1.3.5
   H2O + CMP <-> cytidine + phosphate  (intracellular)
   Genes: yfbR [Dd1591_1390] or ushA [Dd1591_3032]

19. Cytidine aminohydrolase, EC 3.5.4.5
   H(+) + H2O + cytidine <-> NH4(+) + uridine  (intracellular)
   Genes: cdd [Dd1591_2545] or MetaCyc_GJ85_2601_MONOMER

20. CTP aminohydrolase, EC 3.5.4.13
   H(+) + H2O + CTP(3-) <-> UTP (3-) + NH4(+)  (intracellular)
   Genes: dcd [Dd1591_2870]

21. UTP:ammonia ligase (ADP-forming), EC 6.3.4.2
   2 H(+) + CTP(3-) + ADP + phosphate <-> UTP (3-) + NH4(+) + ATP  (intracellular)
   Genes: pyrG [Dd1591_0817]

22. Cytosine aminohydrolase, EC 3.5.4.1
   H(+) + H2O + cytosine <-> NH4(+) + uracil  (intracellular)
   Genes: codA [Dd1591_0763] or MetaCyc_GJ85_782_MONOMER

23. dCTP aminohydrolase, EC 3.5.4.13, 3.5.4.14
   H(+) + H2O + dCTP(3-) <-> NH4(+) + dUTP(3-)  (intracellular)
   Genes: dcd [Dd1591_2870] or MetaCyc_GJ85_2929_MONOMER

24. dUTP:uridine 5'-phosphotransferase, EC 2.7.1.48
   2 H(+) + dUDP + UMP(2-) <-> uridine + dUTP(3-)  (intracellular)
   Genes: udk [Dd1591_2871]

25. 2'-Deoxyuridine 5'-triphosphate:oxydized-thioredoxin 2'-oxidoreductase, EC 1.17.4.2
   thioredoxin disulfide + H2O + dUTP(3-) <-> UTP (3-) + thioredoxin  (intracellular)
   Genes: nrdD [Dd1591_3748]

26. 2'-Deoxyuridine 5'-diphosphate:oxidized-thioredoxin 2'-oxidoreductase, EC 1.17.4.1
   thioredoxin + UDP <-> thioredoxin disulfide + H2O + dUDP  (intracellular)
   Genes: nrdF [Dd1591_1011] or nrdE [Dd1591_1012] or nrdA [Dd1591_3021] or nrdB [Dd1591_3022] or MetaCyc_GJ85_1047_MONOMER or MetaCyc_GJ85_1048_MONOMER or MetaCyc_GJ85_3088_MONOMER

27. ATP:dUDP phosphotransferase, EC 2.7.4.6
   H(+) + ATP + dUDP <-> dUTP(3-) + ADP  (intracellular)
   Genes: ndk [Dd1591_1114] or MetaCyc_GJ85_1156_MONOMER

28. dUTP nucleotidohydrolase, EC 3.6.1.19, 3.6.1.23
   H2O + dUTP(3-) <-> H(+) + diphosphate(3-) + dUMP  (intracellular)
   Genes: dut [Dd1591_3962] or DD1591_RS03760 [Dd1591_0756] or MetaCyc_GJ85_4057_MONOMER

29. ATP:dUMP phosphotransferase, EC 2.7.4.14, 2.7.4.22, 2.7.4.25, 2.7.4.4, 2.7.4.9, 2.7.4.-
   dUDP + ADP <-> dUMP + ATP  (intracellular)
   Genes: tmk [Dd1591_1628]

30. ATP:deoxyuridine 5'-phosphotransferase, EC 2.7.1.21, 2.7.1.76
   H(+) + dUMP + ADP <-> ATP + 2'-deoxyuridine  (intracellular)
   Genes: DD1591_RS10940 [Dd1591_2198] or MetaCyc_GJ85_2251_MONOMER

31. Deoxycytidine aminohydrolase, EC 3.5.4.14, 3.5.4.5
   H(+) + H2O + 2'-deoxycytidine <-> NH4(+) + 2'-deoxyuridine  (intracellular)
   Genes: cdd [Dd1591_2545] or MetaCyc_GJ85_2601_MONOMER

32. deoxyuridine:orthophosphate 2-deoxy-D-ribosyltransferase, EC 2.4.2.1, 2.4.2.2, 2.4.2.23, 2.4.2.4
   2'-deoxyuridine + phosphate <-> uracil + 2-deoxy-alpha-D-ribose 1-phosphate(2-)  (intracellular)
   Genes: deoD [Dd1591_3449] or deoA [Dd1591_3451] or MetaCyc_GJ85_3527_MONOMER

33. thymidine:phosphate deoxy-alpha-D-ribosyltransferase, EC 2.4.2.2, 2.4.2.4
   thymidine + phosphate <-> thymine + 2-deoxy-alpha-D-ribose 1-phosphate(2-)  (intracellular)
   Genes: deoA [Dd1591_3451] or MetaCyc_GJ85_3527_MONOMER

34. 5-Methylcytosine aminohydrolase, EC 3.5.4.1
   H(+) + H2O + 5-methylcytosine <-> NH4(+) + thymine  (intracellular)
   Genes: codA [Dd1591_0763]

35. Uridine:phosphate alpha-D-ribosyltransferase, EC 2.4.2.2, 2.4.2.3
   uridine + phosphate <-> uracil + alpha-D-ribose 1-phosphate(2-)  (intracellular)
   Genes: udp [Dd1591_3932] or MetaCyc_GJ85_4027_MONOMER

36. uracil hydro-lyase (adding D-ribose 5-phosphate;pseudouridine-5'-phosphate-forming), EC 3.2.-.-, 4.2.1.70
   H2O + pseudouridine 5'-phosphate(2-) <-> uracil + D-ribose 5-phosphate  (intracellular)
   Genes: DD1591_RS00355 [Dd1591_0071]

37. 5,10-Methylenetetrahydrofolate:dUMP C-methyltransferase, EC 2.1.1.45
   (6R)-5,10-methylenetetrahydrofolate + dUMP <-> dTMP + dihydrofolate(2-)  (intracellular)
   Genes: thyA [Dd1591_3195] or MetaCyc_GJ85_3265_MONOMER

38. ATP:dTMP phosphotransferase, EC 2.7.4.12, 2.7.4.9
   dTDP + ADP <-> dTMP + ATP  (intracellular)
   Genes: tmk [Dd1591_1628] or MetaCyc_GJ85_1679_MONOMER

39. Thymidylate 5'-phosphohydrolase, EC 3.1.3.35, 3.1.3.5
   H2O + dTMP <-> thymidine + phosphate  (intracellular)
   Genes: yfbR [Dd1591_1390] or ushA [Dd1591_3032]

40. ATP:thymidine 5'-phosphotransferase, EC 2.7.1.21
   H(+) + dTMP + ADP <-> ATP + thymidine  (intracellular)
   Genes: DD1591_RS10940 [Dd1591_2198] or MetaCyc_GJ85_2251_MONOMER

41. UTP:RNA uridylyltransferase, EC 2.7.7.48, 2.7.7.52, 2.7.7.6
   diphosphate(3-) + A 3'-phosphopolynucleotide <-> UTP (3-) + A 3'-phosphopolynucleotide  (intracellular)
   Genes: DD1591_RS01755 [Dd1591_0348] or rpoC [Dd1591_3884] or rpoB [Dd1591_3885] or rpoZ [Dd1591_4146]

42. polyribonucleotide:phosphate uridylyltransferase, EC 2.7.7.8
   UDP + A 3'-phosphopolynucleotide <-> A 3'-phosphopolynucleotide + phosphate  (intracellular)
   Genes: pnp [Dd1591_3461]

43. CTP:RNA cytidylyltransferase (DNA-directed), EC 2.7.7.48, 2.7.7.6
   A 3'-phosphopolynucleotide + CTP(3-) <-> diphosphate(3-) + A 3'-phosphopolynucleotide  (intracellular)
   Genes: DD1591_RS01755 [Dd1591_0348] or rpoC [Dd1591_3884] or rpoB [Dd1591_3885] or rpoZ [Dd1591_4146]

44. polyribonucleotide:phosphate cytidylyltransferase, EC 2.7.7.8
   CDP + A 3'-phosphopolynucleotide <-> A 3'-phosphopolynucleotide + phosphate  (intracellular)
   Genes: pnp [Dd1591_3461]

45. Deoxycytidine triphosphate:DNA deoxynucleotidyltransferase (DNA-directed), EC 2.7.7.7
   diphosphate(3-) + DNA <-> dCTP(3-) + DNA  (intracellular)
   Genes: dnaN [Dd1591_0002] or dnaQ [Dd1591_1010] or holB [Dd1591_1629] or DD1591_RS11140 [Dd1591_2239] or holA [Dd1591_2960] or dnaX [Dd1591_3039] or dnaE [Dd1591_3150] or DD1591_RS17130 [Dd1591_3446] or DD1591_RS18470 [Dd1591_3721] or polA [Dd1591_4164]

46. dCTP:uridine 5'-phosphotransferase, EC 2.7.1.48
   2 H(+) + dCDP + UMP(2-) <-> uridine + dCTP(3-)  (intracellular)
   Genes: udk [Dd1591_2871]

47. 2'-Deoxyuridine 5'-triphosphate:oxydized-thioredoxin 2'-oxidoreductase, EC 1.17.4.2
   thioredoxin + CTP(3-) <-> thioredoxin disulfide + H2O + dCTP(3-)  (intracellular)
   Genes: nrdD [Dd1591_3748]

48. ATP:dCDP phosphotransferase, EC 2.7.4.6
   H(+) + ATP + dCDP <-> dCTP(3-) + ADP  (intracellular)
   Genes: ndk [Dd1591_1114] or MetaCyc_GJ85_1156_MONOMER

49. NADPH:oxidized-thioredoxin oxidoreductase, EC 1.6.4.5, 1.8.1.9
   H(+) + thioredoxin disulfide + NADPH <-> thioredoxin + NADP(+)  (intracellular)
   Genes: trxB [Dd1591_2362] or MetaCyc_GJ85_2417_MONOMER

50. 3-hydroxypropionate:NADP+ oxidoreductase, EC 1.1.1.-, 1.1.1.298
   H(+) + 3-oxopropanoate + NADPH <-> NADP(+) + 3-hydroxypropanoate  (intracellular)
   Genes: ydfG [Dd1591_2130]

51. 2'-Deoxycytidine diphosphate:oxidized-thioredoxin 2'-oxidoreductase, EC 1.17.4.1
   thioredoxin + CDP <-> thioredoxin disulfide + H2O + dCDP  (intracellular)
   Genes: nrdF [Dd1591_1011] or nrdE [Dd1591_1012] or nrdA [Dd1591_3021] or nrdB [Dd1591_3022] or MetaCyc_GJ85_3089_MONOMER

52. ATP:dCMP phosphotransferase, EC 2.7.4.14, 2.7.4.25, 2.7.4.-
   dCDP + ADP <-> dCMP(2-) + ATP  (intracellular)
   Genes: cmk [Dd1591_2340] or MetaCyc_GJ85_2395_MONOMER

53. 2'-Deoxycytidine 5'-monophosphate phosphohydrolase, EC 3.1.3.-, 3.1.3.5
   H2O + dCMP(2-) <-> 2'-deoxycytidine + phosphate  (intracellular)
   Genes: yfbR [Dd1591_1390] or ushA [Dd1591_3032]

54. dCDP nucleotidohydrolase, EC 3.6.1.12, 3.6.1.15, 3.6.1.19, 3.6.1.6, 3.6.1.9
   H2O + dCDP <-> H(+) + dCMP(2-) + phosphate  (intracellular)
   Genes: cmk [Dd1591_2340]

55. dATP:uridine 5'-phosphotransferase, EC 2.7.1.48
   H(+) + dADP + UMP(2-) <-> dATP + uridine  (intracellular)
   Genes: udk [Dd1591_2871]

56. dGTP:uridine 5'-phosphotransferase, EC 2.7.1.48
   2 H(+) + dGDP + UMP(2-) <-> uridine + dGTP(3-)  (intracellular)
   Genes: udk [Dd1591_2871]

57. dTTP:uridine 5'-phosphotransferase, EC 2.7.1.48
   2 H(+) + dTDP + UMP(2-) <-> uridine + dTTP(3-)  (intracellular)
   Genes: udk [Dd1591_2871]

58. deoxythymidine triphosphate:DNA deoxynucleotidyltransferase (DNA-directed), EC 2.7.7.7
   diphosphate(3-) + DNA <-> dTTP(3-) + DNA  (intracellular)
   Genes: dnaN [Dd1591_0002] or dnaQ [Dd1591_1010] or holB [Dd1591_1629] or DD1591_RS11140 [Dd1591_2239] or holA [Dd1591_2960] or dnaX [Dd1591_3039] or dnaE [Dd1591_3150] or DD1591_RS17130 [Dd1591_3446] or DD1591_RS18470 [Dd1591_3721] or polA [Dd1591_4164]

59. ATP:dTDP phosphotransferase, EC 2.7.4.6
   H(+) + dTDP + ATP <-> dTTP(3-) + ADP  (intracellular)
   Genes: ndk [Dd1591_1114] or MetaCyc_GJ85_1156_MONOMER

60. Uridine 5'-monophosphate phosphohydrolase, EC 3.1.3.1, 3.1.3.2, 3.1.3.25, 3.1.3.31, 3.1.3.5, 3.1.4.16
   H2O + UMP(2-) <-> uridine + phosphate  (intracellular)
   Genes: yfbR [Dd1591_1390] or ushA [Dd1591_3032]

61. Uridine triphosphate pyrophosphohydrolase, EC 3.1.3.31, 3.1.4.1, 3.6.1.19, 3.6.1.23, 3.6.1.8, 3.6.1.9
   H(+) + diphosphate(3-) + UMP(2-) <-> UTP (3-) + H2O  (intracellular)
   Genes: mazG [Dd1591_0816] or DD1591_RS03760 [Dd1591_0756]

62. ATP:UDP phosphotransferase, EC 2.7.4.6
   H(+) + UDP + ATP <-> UTP (3-) + ADP  (intracellular)
   Genes: ndk [Dd1591_1114]

63. UTP:L-glutamine amido-ligase (ADP-forming), EC 6.3.4.2
   2 H(+) + CTP(3-) + ADP + L-glutamate + phosphate <-> UTP (3-) + H2O + ATP + L-glutamine zwitterion  (intracellular)
   Genes: pyrG [Dd1591_0817] or MetaCyc_GJ85_836_MONOMER

64. hydrogen-carbonate:L-glutamine amido-ligase (ADP-forming, carbamate-phosphorylating), EC 6.3.5.5
   H2O + 2 ATP + L-glutamine zwitterion + bicarbonate <-> 2 H(+) + carbamoyl phosphate(2-) + 2 ADP + L-glutamate + phosphate  (intracellular)
   Genes: carA [Dd1591_0554] or carB [Dd1591_0555] or MetaCyc_GJ85_573_MONOMER or MetaCyc_GJ85_574_MONOMER or MetaCyc_GJ85_1634_MONOMER

65. carbamoyl-phosphate:L-aspartate carbamoyltransferase, EC 2.1.3.2
   H(+) + N-carbamoyl-L-aspartate(2-) + phosphate <-> carbamoyl phosphate(2-) + L-aspartate(1-)  (intracellular)
   Genes: pyrB [Dd1591_3735] or pyrI [Dd1591_3736] or MetaCyc_GJ85_3818_MONOMER or MetaCyc_GJ85_3817_MONOMER

66. UTP phosphohydrolase, EC 3.1.3.31, 3.1.3.8, 3.6.1.15, 3.6.1.28, 3.6.1.3, 3.6.1.39, 3.6.1.5, 3.6.1.6, 3.6.1.9, 3.6.3.44, 3.6.4.1, 3.6.4.12, 3.6.4.13, 3.6.4.2, 3.6.4.8, 3.6.4.9
   H(+) + H(+) + UDP + phosphate <-> UTP (3-) + H2O  (intracellular)

67. CTP diphosphohydrolase (diphosphate-forming), EC 3.6.1.-, 3.6.1.19, 3.6.1.8
   H2O + CTP(3-) <-> H(+) + diphosphate(3-) + CMP  (intracellular)
   Genes: mazG [Dd1591_0816]

68. UDP-glucose glucophosphohydrolase, EC 3.6.1.45, 3.6.1.8, 3.6.1.9
   H2O + UDP-D-glucose(2-) <-> 2 H(+) + UMP(2-) + alpha-D-glucose 1-phosphate(2-)  (intracellular)
   Genes: mazG [Dd1591_0816]

69. UDP phosphohydrolase, EC 3.1.3.31, 3.6.1.15, 3.6.1.22, 3.6.1.42, 3.6.1.5, 3.6.1.6, 3.6.1.9, 3.6.4.9
   UDP + H2O <-> H(+) + UMP(2-) + phosphate  (intracellular)

70. (S)-dihydroorotate:fumarate oxidoreductase, EC 1.3.98.1
   orotate + succinate(2-) <-> (S)-dihydroorotate + fumarate(2-)  (intracellular)
   Genes: pyrD [Dd1591_1677] or MetaCyc_GJ85_1728_MONOMER

71. (S)-dihydroorotate amidohydrolase, EC 3.5.2.3
   H2O + (S)-dihydroorotate <-> H(+) + N-carbamoyl-L-aspartate(2-)  (intracellular)
   Genes: pyrC [Dd1591_1613] or MetaCyc_GJ85_1664_MONOMER

72. (S)-dihydroorotate:quinone oxidoreductase, EC 1.3.5.2
   orotate + a quinol <-> a quinone + (S)-dihydroorotate  (intracellular)
   Genes: pyrD [Dd1591_1677]

73. (S)-dihydroorotate:NAD+ oxidoreductase, EC 1.3.1.14, 1.3.3.2, 1.3.99.11
   H(+) + NADH(2-) + orotate <-> (S)-dihydroorotate + NAD(+)  (intracellular)
   Genes: pyrD [Dd1591_1677]

74. 2',3'-Cyclic UMP 3'-nucleotidohydrolase, EC 3.1.4.16
   H2O + 2',3'-cyclic UMP <-> H(+) + 3'-UMP  (intracellular)
   Genes: DD1591_RS03895 [Dd1591_0783]

75. 2',3'-Cyclic CMP 3'-nucleotidohydrolase, EC 3.1.4.16
   H2O + 2',3'-cyclic CMP <-> H(+) + 3'-CMP  (intracellular)
   Genes: DD1591_RS03895 [Dd1591_0783]

76. ATP:CDP phosphotransferase, EC 2.7.4.3, 2.7.4.6
   H(+) + CDP + ATP <-> CTP(3-) + ADP  (intracellular)
   Genes: ndk [Dd1591_1114] or MetaCyc_GJ85_1156_MONOMER

77. CTP phosphohydrolase, EC 3.1.3.2, 3.1.3.8, 3.1.4.16, 3.1.4.37, 3.6.1.15, 3.6.1.28, 3.6.1.3, 3.6.1.5, 3.6.1.6, 3.6.1.9, 3.6.3.44, 3.6.4.1, 3.6.4.12, 3.6.4.13, 3.6.4.2, 3.6.4.8, 3.6.4.9
   H2O + CTP(3-) <-> H(+) + CDP + phosphate  (intracellular)

78. ATP:CMP phosphotransferase, EC 2.7.4.14, 2.7.4.25, 2.7.4.3
   CDP + ADP <-> ATP + CMP  (intracellular)
   Genes: cmk [Dd1591_2340] or MetaCyc_GJ85_2395_MONOMER

79. CDP phosphohydrolase, EC 3.1.3.2, 3.1.3.31, 3.1.4.16, 3.1.4.37, 3.6.1.15, 3.6.1.5, 3.6.1.6, 3.6.1.9, 3.6.4.9
   H2O + CDP <-> H(+) + CMP + phosphate  (intracellular)

Subsystem: Pyrimidine metabolism